One subsystem of EMBL GEMs Chromobacterium subtsugae PRAA4 1, a genome-scale metabolic model of Chromobacterium subtsugae PRAA4 1: 10 reactions and 16 genes.
The model file names no subsystems; reactions are grouped by the subsystem or pathway that their identifiers have in BiGG, VMH, KEGG or MetaCyc, so a group may be only a fragment of its pathway.

reaction | equation | compartment | EC | gene rule | PMID
Alanine racemase | L-Alanine <=> D-Alanine | cytosol | 5.1.1.1 | alr [WP_043577518_1] or alr [WP_043578686_1] | -
D-Amino acid dehydrogenase | D-Alanine + Flavin adenine dinucleotide oxidized + H2O => Flavin adenine dinucleotide reduced + Ammonium + Pyruvate | cytosol | 1.4.99.1 | U6151_RS15430 [WP_043577519_1] | -
L-alanine transaminase | 2-Oxoglutarate + L-Alanine <=> L-Glutamate + Pyruvate | cytosol | 2.6.1.2 | U6151_RS19735 [WP_043580360_1] or WP_065202601.1 or WP_080509352.1 | -
Aspartate transaminase | 2-Oxoglutarate + L-Aspartate <=> L-Glutamate + Oxaloacetate | cytosol | 2.6.1.1 | U6151_RS15305 [WP_043577491_1] or U6151_RS15480 [WP_043577547_1] or U6151_RS19735 [WP_043580360_1] or WP_065202393.1 or WP_065202775.1 | -
Aspartate semialdehyde dehydrogenase  irreversible | 4-Phospho-L-aspartate + H+ + Nicotinamide adenine dinucleotide phosphate - reduced => L-Aspartate 4-semialdehyde + Nicotinamide adenine dinucleotide phosphate + Phosphate | cytosol | 1.2.1.11 | WP_047236588.1 | -
L-asparaginase | L-Asparagine + H2O => L-Aspartate + Ammonium | periplasm | 3.5.1.38 | U6151_RS16440 [WP_043577946_1] | -
L-asparaginase | L-Asparagine + H2O => L-Aspartate + Ammonium | cytosol | 3.5.1.38 | U6151_RS16440 [WP_043577946_1] or U6151_RS20840 [WP_043579330_1] | -
Asparagine synthase (glutamine-hydrolysing) | L-Aspartate + ATP + L-Glutamine + H2O => AMP + L-Asparagine + L-Glutamate + H+ + Diphosphate | cytosol | 6.3.5.4 | WP_047238308.1 or WP_065201975.1 | -
L-aspartate oxidase | L-Aspartate + H2O + O2 => Hydrogen peroxide + Ammonium + Oxaloacetate | cytosol | 1.4.3.2 | WP_047238506.1 | -
L-aspartase | L-Aspartate => Fumarate + Ammonium | cytosol | 4.3.1.1 | WP_065202882.1 | -

Genes: alr, U6151_RS19735, WP_065202601.1, WP_080509352.1, WP_047236588.1, U6151_RS16440, U6151_RS20840, WP_047238308.1, WP_065201975.1, WP_047238506.1, WP_065202882.1, U6151_RS15305, U6151_RS15480, WP_065202393.1, WP_065202775.1, U6151_RS15430

Subsystem: Alanine and Aspartate Metabolism